Organism: Eragrostis curvula
Source: MapMan bin assignment (PLAZA 5.0)

Genes assigned to this bin (24):
EJB05_00035 EJB05_00310 EJB05_00311 EJB05_02028 EJB05_03304 EJB05_03744 EJB05_10087 EJB05_18539 EJB05_24996 EJB05_24997 EJB05_33183 EJB05_33204 EJB05_34347 EJB05_34587 EJB05_35321 EJB05_35322 EJB05_35600 EJB05_36002 EJB05_36143 EJB05_43755 EJB05_47714 EJB05_47758 EJB05_53831 EJB05_54172

MapMan bin: Solute transport > carrier-mediated transport > CPA superfamily > CPA-2 family > proton:monovalent cation antiporter (CHX)
Identifier: 24.2.8.2.1
Parent bin: Solute transport > carrier-mediated transport > CPA superfamily > CPA-2 family
